# Valine, leucine and isoleucine biosynthesis - Candidatus Phaeomarinibacter ectocarpi
KEGG pathway pect00290
Organism: Candidatus Phaeomarinibacter ectocarpi (Prokaryotes > Bacteria > Alphaproteobacteria > Phaeomarinibacter)
Projected from a reference pathway through KEGG orthologs, so not all of it need apply to this organism.
Only part of this genome's gene assignments is listed here.
Class: Metabolism > Amino acid metabolism

Valine/isoleucine biosynthesis, pyruvate => valine / 2-oxobutanoate => isoleucine (module M00019, complete in this genome)
(1) Pyruvate => (S)-2-Acetolactate. (S)-2-Acetolactate + CO2 <=> 2 Pyruvate (R00226, EC 2.2.1.6). Catalysed by acetolactate synthase I/II/III large subunit: BN1012_Phect2295, BN1012_Phect2393, BN1012_Phect426; acetolactate synthase I/III small subunit: BN1012_Phect425.
(2) (S)-2-Acetolactate <=> 3-Hydroxy-3-methyl-2-oxobutanoic acid (R05071, EC 1.1.1.86). Catalysed by ketol-acid reductoisomerase: BN1012_Phect424.
(3) 3-Hydroxy-3-methyl-2-oxobutanoic acid <=> (R)-2,3-Dihydroxy-3-methylbutanoate. (R)-2,3-Dihydroxy-3-methylbutanoate + NADP+ <=> 3-Hydroxy-3-methyl-2-oxobutanoic acid + NADPH + H+ (R04440, EC 1.1.1.86). Catalysed by ketol-acid reductoisomerase: BN1012_Phect424.
Alternative to steps 2-3: (S)-2-Acetolactate => (R)-2,3-Dihydroxy-3-methylbutanoate. (R)-2,3-Dihydroxy-3-methylbutanoate + NADP+ <=> (S)-2-Acetolactate + NADPH + H+ (R04439, EC 1.1.1.86). Catalysed by ketol-acid reductoisomerase: BN1012_Phect424.
(4) (R)-2,3-Dihydroxy-3-methylbutanoate => 3-Methyl-2-oxobutanoic acid. (R)-2,3-Dihydroxy-3-methylbutanoate <=> 3-Methyl-2-oxobutanoic acid + H2O (R04441, EC 4.2.1.9). Catalysed by dihydroxy-acid dehydratase: BN1012_Phect3025.
(5) 3-Methyl-2-oxobutanoic acid => L-Valine. L-Valine + 2-Oxoglutarate <=> 3-Methyl-2-oxobutanoic acid + L-Glutamate (R01214, EC 2.6.1.42). Catalysed by branched-chain amino acid aminotransferase: BN1012_Phect1077.
(6) New starting compound: 2-Oxobutanoate => (S)-2-Aceto-2-hydroxybutanoate. Pyruvate + 2-Oxobutanoate <=> (S)-2-Aceto-2-hydroxybutanoate + CO2 (R08648, EC 2.2.1.6). Catalysed by acetolactate synthase I/II/III large subunit: BN1012_Phect2295, BN1012_Phect2393, BN1012_Phect426; acetolactate synthase I/III small subunit: BN1012_Phect425.
(7) (S)-2-Aceto-2-hydroxybutanoate <=> (R)-3-Hydroxy-3-methyl-2-oxopentanoate (R05069, EC 1.1.1.86). Catalysed by ketol-acid reductoisomerase: BN1012_Phect424.
(8) (R)-3-Hydroxy-3-methyl-2-oxopentanoate <=> (R)-2,3-Dihydroxy-3-methylpentanoate. (R)-2,3-Dihydroxy-3-methylpentanoate + NADP+ <=> (R)-3-Hydroxy-3-methyl-2-oxopentanoate + NADPH + H+ (R05068, EC 1.1.1.86). Catalysed by ketol-acid reductoisomerase: BN1012_Phect424.
(9) (R)-2,3-Dihydroxy-3-methylpentanoate => (S)-3-Methyl-2-oxopentanoic acid. (R)-2,3-Dihydroxy-3-methylpentanoate <=> (S)-3-Methyl-2-oxopentanoic acid + H2O (R05070, EC 4.2.1.9). Catalysed by dihydroxy-acid dehydratase: BN1012_Phect3025.
(10) (S)-3-Methyl-2-oxopentanoic acid => L-Isoleucine. L-Isoleucine + 2-Oxoglutarate <=> (S)-3-Methyl-2-oxopentanoic acid + L-Glutamate (R02199, EC 2.6.1.42). Catalysed by branched-chain amino acid aminotransferase: BN1012_Phect1077.

Leucine biosynthesis, 2-oxoisovalerate => 2-oxoisocaproate (module M00432, complete in this genome)
(1) 3-Methyl-2-oxobutanoic acid + Acetyl-CoA => alpha-Isopropylmalate. alpha-Isopropylmalate + CoA <=> Acetyl-CoA + 3-Methyl-2-oxobutanoic acid + H2O (R01213, EC 2.3.3.13). Catalysed by 2-isopropylmalate synthase: BN1012_Phect2553, BN1012_Phect414.
(2) alpha-Isopropylmalate <=> (2R,3S)-3-Isopropylmalate. alpha-Isopropylmalate <=> 2-Isopropylmaleate + H2O (R03968, EC 4.2.1.33). Catalysed by 3-isopropylmalate/(R)-2-methylmalate dehydratase large subunit: BN1012_Phect1304; 3-isopropylmalate/(R)-2-methylmalate dehydratase small subunit: BN1012_Phect1301. Then: (2R,3S)-3-Isopropylmalate <=> 2-Isopropylmaleate + H2O (R04001, EC 4.2.1.33). Catalysed by 3-isopropylmalate/(R)-2-methylmalate dehydratase large subunit: BN1012_Phect1304; 3-isopropylmalate/(R)-2-methylmalate dehydratase small subunit: BN1012_Phect1301.
(3) (2R,3S)-3-Isopropylmalate => 4-Methyl-2-oxopentanoate. (2R,3S)-3-Isopropylmalate + NAD+ <=> (2S)-2-Isopropyl-3-oxosuccinate + NADH + H+ (R04426, EC 1.1.1.85). Catalysed by 3-isopropylmalate dehydrogenase: BN1012_Phect1293. Then: 4-Methyl-2-oxopentanoate + CO2 <=> (2S)-2-Isopropyl-3-oxosuccinate (R01652). Non-enzymatic.

Isoleucine biosynthesis, pyruvate => 2-oxobutanoate (module M00535, partly present)
(1) Pyruvate => (R)-2-Methylmalate. Reaction R07399.
(2) (R)-2-Methylmalate => 2-Methylmaleate. (R)-2-Methylmalate <=> 2-Methylmaleate + H2O (R03896, EC 4.2.1.35). Catalysed by 3-isopropylmalate/(R)-2-methylmalate dehydratase large subunit: BN1012_Phect1304; 3-isopropylmalate/(R)-2-methylmalate dehydratase small subunit: BN1012_Phect1301.
(3) 2-Methylmaleate => D-erythro-3-Methylmalate. 2-Methylmaleate + H2O <=> D-erythro-3-Methylmalate (R03898, EC 4.2.1.35). Catalysed by 3-isopropylmalate/(R)-2-methylmalate dehydratase large subunit: BN1012_Phect1304; 3-isopropylmalate/(R)-2-methylmalate dehydratase small subunit: BN1012_Phect1301.
(4) D-erythro-3-Methylmalate => 2-Oxobutanoate. 2-Oxobutanoate + CO2 + NADH + H+ <=> D-erythro-3-Methylmalate + NAD+ (R00994, EC 1.1.1.85). Catalysed by 3-isopropylmalate dehydrogenase: BN1012_Phect1293.

Further reactions
L-Threonine => 2-Oxobutanoate. L-Threonine <=> 2-Oxobutanoate + Ammonia (R00996, EC 4.3.1.19). Catalysed by threonine dehydratase: BN1012_Phect390.
L-Leucine <=> 4-Methyl-2-oxopentanoate. L-Leucine + 2-Oxoglutarate <=> 4-Methyl-2-oxopentanoate + L-Glutamate (R01090, EC 2.6.1.42). Catalysed by branched-chain amino acid aminotransferase: BN1012_Phect1077.

Modules complete in this genome
Valine/isoleucine biosynthesis, pyruvate => valine / 2-oxobutanoate => isoleucine (M00019)
Isoleucine biosynthesis, threonine => 2-oxobutanoate => isoleucine (M00570)
Leucine biosynthesis, 2-oxoisovalerate => 2-oxoisocaproate (M00432)
